EMBL GEMs Nocardioides jensenii JCM 1364 NBRC 14755: Lipids
Organism: Nocardioides jensenii JCM 1364 NBRC 14755
5 reactions and 5 genes.
The model file names no subsystems; reactions are grouped by the subsystem or pathway that their identifiers have in BiGG, VMH, KEGG or MetaCyc, so a group may be only a fragment of its pathway.

1. Acetyl CoA C acyltransferase  decanoyl CoA (ACACT5r_1), EC 2.3.1.16
   Acetyl-CoA + Decanoyl CoA ⇌ 3-Oxododecanoyl-CoA + CoA  (cytosol)
   Genes: WP_067434313.1

2. Acetyl CoA C acyltransferase  dodecanoyl CoA (ACACT6r_1)
   Acetyl-CoA + Dodecanoyl CoA n C120CoA ⇌ 3-Oxotetradecanoyl-CoA + CoA  (cytosol)
   Genes: WP_067434313.1

3. Acyl CoA dehydrogenase  2 methylbutnoyl CoA (ACOAD20), EC 1.3.99.2
   O2 + 2 2-Methylbutanoyl-CoA → 2 H2O + 2 Trans-2-Methylbut-2-enoyl-CoA  (cytosol)
   Genes: WP_067435211.1 or WP_082748919.1

4. Acyl CoA dehydrogenase  decanoyl CoA (ACOAD4_1), EC 1.1.1, 1.3.99.3
   NAD+ + Decanoyl CoA ⇌ Trans-Dec-2-enoyl-CoA + H+ + NADH  (cytosol)
   Genes: WP_067429290.1 or WP_067440228.1

5. Acyl CoA dehydrogenase  dodecanoyl CoA (ACOAD5_1)
   NAD+ + Dodecanoyl CoA n C120CoA ⇌ H+ + NADH + Trans Dodec 2 enoyl CoA  (cytosol)
   Genes: WP_067429290.1 or WP_067440228.1

Genes: WP_067434313.1, WP_067435211.1, WP_082748919.1, WP_067429290.1, WP_067440228.1